1D-myo-inositol hexakisphosphate biosynthesis V (from Ins(1,3,4)P3)

Organism: Dioscorea rotundata
Source: DrotundataCyc enzyme list, placed on PMN pathways by enzyme name (computationally predicted pathway/genome database)

Steps:
1. D-myo-inositol (1,3,4)-trisphosphate + ATP => H+ + D-myo-inositol (1,3,4,6)-tetrakisphosphate + ADP (EC 2.7.1.159; 2.7.1.133-RXN)
   enzyme: inositol 1,3,4-triphosphate 6 kinase, encoded by DRNTG_33072, DRNTG_11810, DRNTG_02066, DRNTG_02790
2. D-myo-inositol (1,3,4,6)-tetrakisphosphate + ATP => H+ + D-myo-inositol 1,3,4,5,6-pentakisphosphate + ADP (EC 2.7.1.140; 2.7.1.140-RXN)
   enzyme: inositol 1,3,4,6-tetrakisphosphate 5-kinase, encoded by DRNTG_07684
3. D-myo-inositol (1,3,4)-trisphosphate + ATP => H+ + D-myo-inositol (1,3,4,5)-tetrakisphosphate + ADP (EC 2.7.1.159; 2.7.1.139-RXN)
   enzyme: myo-inositol polyphosphate kinase, encoded by DRNTG_33072, DRNTG_11810, DRNTG_02066, DRNTG_02790
4. D-myo-inositol (1,3,4,5)-tetrakisphosphate + ATP => H+ + D-myo-inositol 1,3,4,5,6-pentakisphosphate + ADP (EC 2.7.1.151; RXN-7184)
   no enzyme is linked to this step in the database
5. ATP + D-myo-inositol 1,3,4,5,6-pentakisphosphate => ADP + phytate + H+ (EC 2.7.1.158; RXN-7163)
   enzyme: inositol-1,3,4,5,6-pentakisphosphate 2-kinase, encoded by DRNTG_10631
   follows step 2

Genes (6): DRNTG_33072, DRNTG_11810, DRNTG_02066, DRNTG_02790, DRNTG_07684, DRNTG_10631

Identifier: PWY-6554
Synonyms: phytate biosynthesis
Pathway class: Phytate Biosynthesis
Linked pathways: phytate -> inositol diphosphates biosynthesis
Evidence in the reference record: computational

Summary (from the reference record of this pathway):
Summary from MetaCyc: General Background 1D-myo-inositol 1,2,3,4,5,6-hexakisphosphate (phytate, phytic acid) is one of the most prevalent forms of phosphorylated inositols in the eukaryotic cell, with a total concentration of 15-100 μM [PMID 3426614, 1684044, 8435066]. It's cellular distribution is not completely known - some of it is soluble, some is "wall-papered" around membranes, while some is bound to proteins [PMID 9838040]. In plant seeds, large amount of phytate are complexed with cations and deposited as globular inclusions in membrane-bound storage bodies [PMID 15700415]. The compound has been proposed to have a number of signaling roles, including regulation of insulin exocytosis [PMID 9114007], regulation of nuclear mRNA export [PMID 10390371, 10683435], binding of the clathrin assembly proteins AP2 and AP3 [PMID 1849645, 1371119], inhibition of clathrin cage assembly [PMID 7814377, 7829485], and inhibition of serine and threonine protein phosphatases that are thought to regulate L-type Ca2+ channels [PMID 9334307]. About This Pathway In plant cells phytate serves as a storage form of myo-inositol, phosphate and mineral nutrients for utilization during seed germination and seedling growth. It is deposited within single-membrane storage organelles referred to as protein bodies and is usually present as mixed complexes with different cations, including K+, Mg2+, Ca2+, Fe2+, and Zn2+, known as phytin [PMID 11590064, 8744268]. Although phytin only makes up about 1% of the seed weight, it may contain up to 80% of the total seed phosphorus [PMID 15700415]. Phytate is also present in other plant tissues and organs such as pollen, roots, tuber and turions in smaller quantities [PMID 14568069]. One phytate biosynthetic pathway found in plants proceeds from D-myo-inositol (1,4,5)-trisphosphate (produced by phospholipase C) as described in 1D-myo-inositol hexakisphosphate biosynthesis I (from Ins(1,4,5)P3) by a series of successive phosphorylations carried out by only two enzymes. A second, indirect pathway, has been suggested to occur via D-myo-inositol (1,3,4)-trisphosphate. The pathway is indirect because D-myo-inositol (1,3,4)-trisphosphate itself is produced from D-myo-inositol (1,4,5)-trisphosphate (see D-myo-inositol (1,3,4)-trisphosphate biosynthesis). However, once formed, D-myo-inositol (1,3,4)-trisphosphate can be phosphorylated by inositol-tetrakisphosphate 1-kinase [multifunctional] (AT5G16760.1), an enzyme that does not recognize D-myo-inositol (1,4,5)-trisphosphate as substrate [PMID 14568069]. The products of AT5G16760.1 are then phosphorylated further by the same enzymes used in 1D-myo-inositol hexakisphosphate biosynthesis I (from Ins(1,4,5)P3).
